RNA degradation - Methanoregula formicica
KEGG pathway mfo03018
Organism: Methanoregula formicica (Prokaryotes > Archaea > Methanobacteriota > Methanoregula)
Genes are placed on KEGG's reference pathway by orthology. The organism may not use every step.
Class: Genetic Information Processing > Folding, sorting and degradation

## Genes
Metfor_0492: phosphopyruvate hydratase [K01689; EC 4.2.1.11]
Metfor_2808: exoribonuclease R [K12573; EC 3.1.13.1]
Metfor_2564: DNA/RNA helicase, superfamily II [K05592; EC 5.6.2.7]
Metfor_1249: ATP-dependent DNA helicase, RecQ family [K03654; EC 5.6.2.4]
Metfor_2810: ATP-dependent DNA helicase RecQ [K03654; EC 5.6.2.4]
Metfor_0498: putative hydrolase of the metallo-beta-lactamase superfamily [K12574; EC 3.1.-.-]
Metfor_0953: putative hydrolase of the metallo-beta-lactamase superfamily [K12574; EC 3.1.-.-]
Metfor_1653: chaperone protein DnaK [K04043]
Metfor_0290: chaperonin GroEL [K04077; EC 5.6.1.7]
Metfor_0722: thermosome subunit [K04077; EC 5.6.1.7]
Metfor_2914: chaperonin GroEL [K04077; EC 5.6.1.7]
Metfor_1681: polyphosphate kinase 1 [K00937; EC 2.7.4.1]
